Organism: Shewanella piezotolerans WP3. Proteins placed by automatic annotation (unreviewed entries).

Sub-pathway: L-glutamate 5-semialdehyde from L-glutamate
Step 1 of 2: glutamate 5-kinase (EC 2.7.2.11). Genes: proB (swp_1192, B8CKE9)
  L-glutamate + ATP = L-glutamyl 5-phosphate + ADP [RHEA:14877]

Sub-pathway: L-proline from L-glutamate 5-semialdehyde
Step 1 of 1: pyrroline-5-carboxylate reductase (EC 1.5.1.2). Genes: proC (swp_3674, B8CS71)
  L-proline + NAD(+) = (S)-1-pyrroline-5-carboxylate + NADH + 2 H(+) [RHEA:14105]
  L-proline + NADP(+) = (S)-1-pyrroline-5-carboxylate + NADPH + 2 H(+) [RHEA:14109]

Pathway: L-proline biosynthesis (amino-acid biosynthesis) in Shewanella piezotolerans WP3.
